Heme O biosynthesis in Jeotgalibacillus soli

Class: Porphyrin-containing compound metabolism. Proteins placed by automatic annotation (unreviewed entries).

Sub-pathway: heme O from protoheme
Step 1 of 1: heme o synthase (EC 2.5.1.141). Genes: ctaB (KP78_23000, A0A0C2VJV0)
  heme b + (2E,6E)-farnesyl diphosphate + H2O = Fe(II)-heme o + diphosphate [RHEA:28070]
